Pathway: Polyketide sugar unit biosynthesis - Hymenobacter sp. PAMC 26628
KEGG pathway hyz00523
Organism: Hymenobacter sp. PAMC 26628 (Prokaryotes > Bacteria > Bacteroidota > Hymenobacter)
Projected from a reference pathway through KEGG orthologs, so not all of it need apply to this organism.
Class: Metabolism > Metabolism of terpenoids and polyketides

dTDP-L-Rha biosynthesis, Glc-1P => dTDP-L-Rha (module M00793, complete in this genome):
(1) D-Glucose 1-phosphate => dTDP-glucose. dTTP + D-Glucose 1-phosphate <=> Diphosphate + dTDP-glucose (R02328, EC 2.7.7.24). Catalysed by glucose-1-phosphate thymidylyltransferase: AXW84_01015, AXW84_18920, AXW84_19885.
(2) dTDP-glucose => dTDP-4-oxo-6-deoxy-D-glucose. dTDP-glucose <=> dTDP-4-oxo-6-deoxy-D-glucose + H2O (R06513, EC 4.2.1.46). Catalysed by dTDP-glucose 4,6-dehydratase: AXW84_04395, AXW84_19875.
(3) dTDP-4-oxo-6-deoxy-D-glucose <=> dTDP-4-dehydro-beta-L-rhamnose (R06514, EC 5.1.3.13). Catalysed by dTDP-4-dehydrorhamnose 3,5-epimerase: AXW84_01920, AXW84_04570.
(4) dTDP-4-dehydro-beta-L-rhamnose => dTDP-L-rhamnose. dTDP-L-rhamnose + NADP+ <=> dTDP-4-dehydro-beta-L-rhamnose + NADPH + H+ (R02777, EC 1.1.1.133). Catalysed by dTDP-4-dehydrorhamnose reductase: AXW84_03750, AXW84_17095.

Compounds on the reference map, across all species:
D-Glucose 1-phosphate; dTDP-4-dehydro-beta-L-rhamnose; dTDP-glucose; dTDP-6-deoxy-beta-L-talose; dTDP-L-rhamnose; dTDP-4-amino-4,6-dideoxy-D-glucose; dTDP-D-glucuronate; dTDP-3,4-dioxo-2,6-dideoxy-D-glucose; dTDP-D-fucose; dTDP-4-dimethylamino-4,6-dideoxy-5-C-methyl-D-allose; dTDP-4-oxo-5-C-methyl-L-rhamnose; dTDP-4-amino-4,6-dideoxy-5-C-methyl-D-allose; dTDP-4-oxo-6-deoxy-D-glucose; dTDP-3-oxo-6-deoxy-D-glucose; dTDP-3-oxo-4,6-dideoxy-D-glucose; dTDP-3-amino-3,4,6-trideoxy-D-glucose; dTDP-D-desosamine; dTDP-6-deoxy-D-allose; dTDP-3-methyl-4-oxo-2,6-dideoxy-L-allose; dTDP-L-mycarose; Maltol; dTDP-L-megosamine; dTDP-L-olivose; dTDP-L-oleandrose; dTDP-4-oxo-2,6-dideoxy-D-glucose; dTDP-3-amino-3,6-dideoxy-D-glucose; dTDP-4-oxo-6-deoxy-D-allose; dTDP-4-oxo-2,6-dideoxy-L-mannose; dTDP-4-oxo-2,6-dideoxy-D-allose; dTDP-D-mycaminose; dTDP-3-amino-2,3,6-trideoxy-4-keto-D-glucose; dTDP-5-dimethyl-L-lyxose; dTDP-3-oxo-2,6-dideoxy-D-glucose; dTDP-2,6-dideoxy-D-kanosamine; dTDP-D-angolosamine; dTDP-4-oxo-2,3,6-trideoxy-D-glucose; dTDP-4-amino-2,3,4,6-tetradeoxy-D-glucose; dTDP-D-forosamine; dTDP-3-methyl-4-oxo-2,6-dideoxy-D-glucose; dTDP-3-amino-3,6-dideoxy-alpha-D-galactopyranose; dTDP-3-dimethylamino-3,6-dideoxy-alpha-D-galactopyranose; dTDP-3-dehydro-6-deoxy-alpha-D-galactopyranose; dTDP-3-acetamido-3,6-dideoxy-alpha-D-galactopyranose; dTDP-alpha-D-fucofuranose; dTDP-3-O-methyl-4-oxo-2,6-dideoxy-L-mannose; dTDP-3-N,N-dimethylamino-2,3,6-trideoxy-4-keto-D-glucose; dTDP-3-N,N-dimethylamino-4-oxo-2,3,6-trideoxy-L-allose; dTDP-4-hydroxyamino-4,6-dideoxy-alpha-D-glucose; dTDP-4-deoxy-4-thio-alpha-D-digitoxose; dTDP-3-O-methyl-beta-L-rhamnose; dTDP-4-oxo-alpha-D-xylose; dTDP-4-oxo-2-deoxy-alpha-D-pentos-2-ene; dTDP-4-oxo-2-deoxy-beta-L-xylose; dTDP-4-amino-2,4-dideoxy-beta-L-xylose; dTDP-4-methylamino-2,4-dideoxy-beta-L-xylose; dTDP-4-ethylamino-3-O-methyl-2,4-dideoxy-L-threo-pentopyranose; dTDP-3-methyl-4-oxo-alpha-D-ribopyranose; dTDP-madurosamine

Modules complete in this genome:
dTDP-L-Rha biosynthesis, Glc-1P => dTDP-L-Rha (M00793)

Related pathways:
Novobiocin biosynthesis; Amino sugar and nucleotide sugar metabolism; Streptomycin biosynthesis
